DTTP biosynthesis in Gluconacetobacter takamatsuzukensis

Class: Pyrimidine metabolism. Proteins placed by automatic annotation (unreviewed entries).

Member: thymidylate synthase (FAD) (EC 2.1.1.148). Genes: thyX (HLH27_02740, A0A7W4PPT8)
  dUMP + (6R)-5,10-methylene-5,6,7,8-tetrahydrofolate + NADPH + H(+) = dTMP + (6S)-5,6,7,8-tetrahydrofolate + NADP(+) [RHEA:29043]
